Pathway: Sulfur metabolism - Paracoccus sp. Arc7-R13
KEGG pathway parr00920
Organism: Paracoccus sp. Arc7-R13 (Prokaryotes > Bacteria > Alphaproteobacteria > Paracoccus)
The steps and any description are KEGG's general ones. This genome's genes are matched to them by orthology.
Class: Metabolism > Energy metabolism

Cysteine biosynthesis, serine => cysteine (module M00021, complete in this genome)
1. L-Serine => O-Acetyl-L-serine. L-Serine + Acetyl-CoA <=> O-Acetyl-L-serine + CoA (R00586, EC 2.3.1.30). Catalysed by serine O-acetyltransferase: cysE (EOJ32_09140).
2. O-Acetyl-L-serine + Hydrogen sulfide => L-Cysteine. O-Acetyl-L-serine + Hydrogen sulfide <=> L-Cysteine + Acetate (R00897, EC 2.5.1.47). Catalysed by cysteine synthase: EOJ32_10210.

Dimethylsulfoniopropionate (DMSP) degradation, demethylation pathway, DMSP => methanethiol (module M00990, partly present)
1. S,S-Dimethyl-beta-propiothetin => 3-(Methylthio)propanoate. Reaction R10333. No gene is listed for this step.
2. 3-(Methylthio)propanoate => 3-(Methylthio)propanoyl-CoA. ATP + 3-(Methylthio)propanoate + CoA <=> AMP + Diphosphate + 3-(Methylthio)propanoyl-CoA (R10820, EC 6.2.1.44). Catalysed by 3-(methylthio)propionyl---CoA ligase: EOJ32_13070.
3. 3-(Methylthio)propanoyl-CoA => 3-(Methylthio)acryloyl-CoA. 3-(Methylthio)propanoyl-CoA + Acceptor <=> 3-(Methylthio)acryloyl-CoA + Reduced acceptor (R11130, EC 1.3.99.41). Catalysed by 3-(methylsulfanyl)propanoyl-CoA dehydrogenase: EOJ32_03890, EOJ32_14460.
4. 3-(Methylthio)acryloyl-CoA => Methanethiol + Acetaldehyde. 3-(Methylthio)acryloyl-CoA + 2 H2O <=> Acetaldehyde + Methanethiol + CoA + CO2 (R10936, EC 4.2.1.155). Catalysed by (methylthio)acryloyl-CoA hydratase: EOJ32_01265.

Further reactions
- Sulfate <=> Adenylyl sulfate. ATP + Sulfate <=> Diphosphate + Adenylyl sulfate (R00529, EC 2.7.7.4). Catalysed by sulfate adenylyltransferase: EOJ32_10680.
- 3'-Phosphoadenylyl sulfate => Sulfite. Thioredoxin + 3'-Phosphoadenylyl sulfate <=> Thioredoxin disulfide + Sulfite + Adenosine 3',5'-bisphosphate (R02021, EC 1.8.4.8). Catalysed by phosphoadenosine phosphosulfate reductase: EOJ32_15305.
- Sulfite <=> Hydrogen sulfide. Hydrogen sulfide + 3 NADP+ + 3 H2O <=> Sulfite + 3 NADPH + 3 H+ (R00858, EC 1.8.1.2). Catalysed by sulfite reductase (NADPH) hemoprotein beta-component: EOJ32_15300.
- Thiosulfate => Sulfate. Thiosulfate + 5 H2O + 8 Ferricytochrome c <=> 2 Sulfate + 8 Ferrocytochrome c + 10 H+ (R10151). Catalysed by sulfur-oxidizing protein SoxY: EOJ32_02465.
- 3'-Phosphoadenylyl sulfate => Adenylyl sulfate. 3'-Phosphoadenylyl sulfate + H2O <=> Adenylyl sulfate + Orthophosphate (R00508, EC 3.1.3.7). Catalysed by 3'(2'), 5'-bisphosphate nucleotidase: cysQ (EOJ32_01520).
- Sulfite => Sulfate. Sulfite + Oxygen + H2O <=> Sulfate + Hydrogen peroxide (R00533, EC 1.8.3.1). Catalysed by sulfite oxidase: EOJ32_01710.
- O-Succinyl-L-homoserine + Hydrogen sulfide => Succinate + L-Homocysteine. O-Succinyl-L-homoserine + Hydrogen sulfide <=> L-Homocysteine + Succinate (R01288, EC 2.5.1.-). Catalysed by O-succinylhomoserine sulfhydrylase: metZ (EOJ32_15235).
- Hydrogen sulfide => Polysulfide. n Hydrogen sulfide + n Quinone <=> Polysulfide + n Hydroquinone (R10152, EC 1.8.5.4). Catalysed by sulfide:quinone oxidoreductase: EOJ32_18175.
- Thiosulfate => Sulfite. Thiosulfate + Cyanide ion <=> Sulfite + Thiocyanate (R01931, EC 2.8.1.1). Catalysed by thiosulfate/3-mercaptopyruvate sulfurtransferase: sseA (EOJ32_03740).
- L-Homoserine => O-Succinyl-L-homoserine. Succinyl-CoA + L-Homoserine <=> CoA + O-Succinyl-L-homoserine (R01777, EC 2.3.1.46). Catalysed by homoserine O-succinyltransferase/O-acetyltransferase: EOJ32_11460.

Other genes on the map
- EOJ32_16865: sulfate ABC transporter substrate-binding protein [K02048]
- EOJ32_02780: sulfate ABC transporter substrate-binding protein [K23163]
- cysT (EOJ32_02785): sulfate ABC transporter permease subunit CysT [K02046]
- cysT (EOJ32_16860): sulfate ABC transporter permease subunit CysT [K02046]
- cysW (EOJ32_02790): sulfate ABC transporter permease subunit CysW [K02047]
- cysW (EOJ32_16855): sulfate ABC transporter permease subunit CysW [K02047]
- cysA (EOJ32_02795): sulfate ABC transporter ATP-binding protein [K02045; EC 7.3.2.3]
- EOJ32_16870: ATP-binding cassette domain-containing protein [K02045; EC 7.3.2.3]

Modules complete in this genome
- Cysteine biosynthesis, serine => cysteine (M00021)
